Pyruvate metabolism - Jeotgalibaca sp. PTS2502
KEGG pathway jep00620
Organism: Jeotgalibaca sp. PTS2502 (Prokaryotes > Bacteria > Bacilli > Jeotgalibaca)
Derived from the reference map by orthology, which does not show that the pathway is active here.
Class: Metabolism > Carbohydrate metabolism

[Pyruvate oxidation, pyruvate => acetyl-CoA (module M00307, complete in this genome)]
(1) Pyruvate + Thiamin diphosphate => 2-(alpha-Hydroxyethyl)thiamine diphosphate. Pyruvate + Thiamin diphosphate <=> 2-(alpha-Hydroxyethyl)thiamine diphosphate + CO2 (R00014, EC 1.2.4.1). Catalysed by pyruvate dehydrogenase E1 component subunit alpha: BW721_04530; pyruvate dehydrogenase E1 component subunit beta: BW721_04525.
(2) 2-(alpha-Hydroxyethyl)thiamine diphosphate + Enzyme N6-(lipoyl)lysine <=> [Dihydrolipoyllysine-residue acetyltransferase] S-acetyldihydrolipoyllysine + Thiamin diphosphate (R03270, EC 1.2.4.1). Catalysed by pyruvate dehydrogenase E1 component subunit alpha: BW721_04530; pyruvate dehydrogenase E1 component subunit beta: BW721_04525.
(3) [Dihydrolipoyllysine-residue acetyltransferase] S-acetyldihydrolipoyllysine <=> Acetyl-CoA + Enzyme N6-(dihydrolipoyl)lysine. Acetyl-CoA + Enzyme N6-(dihydrolipoyl)lysine <=> CoA + [Dihydrolipoyllysine-residue acetyltransferase] S-acetyldihydrolipoyllysine (R02569, EC 2.3.1.12). Catalysed by pyruvate dehydrogenase E2 component (dihydrolipoyllysine-residue acetyltransferase): BW721_04520.
  Alternative to steps 1-3: Pyruvate => Acetyl-CoA. Pyruvate + CoA + NAD+ <=> Acetyl-CoA + CO2 + NADH + H+ (R00209, EC 1.2.1.104). Catalysed by pyruvate dehydrogenase E1 component subunit alpha: BW721_04530; pyruvate dehydrogenase E1 component subunit beta: BW721_04525; dihydrolipoyl dehydrogenase: BW721_04515; pyruvate dehydrogenase E2 component (dihydrolipoyllysine-residue acetyltransferase): BW721_04520.
(4) Enzyme N6-(dihydrolipoyl)lysine <=> Enzyme N6-(lipoyl)lysine. Enzyme N6-(dihydrolipoyl)lysine + NAD+ <=> Enzyme N6-(lipoyl)lysine + NADH + H+ (R07618, EC 1.8.1.4). Catalysed by dihydrolipoyl dehydrogenase: BW721_04515.

[Phosphate acetyltransferase-acetate kinase pathway, acetyl-CoA => acetate (module M00579, complete in this genome)]
(1) Acetyl-CoA <=> Acetyl phosphate. Acetyl-CoA + Orthophosphate <=> CoA + Acetyl phosphate (R00230, EC 2.3.1.8). Catalysed by phosphate acetyltransferase: BW721_00905.
(2) Acetyl phosphate <=> Acetate. ATP + Acetate <=> ADP + Acetyl phosphate (R00315, EC 2.7.2.1). Catalysed by acetate kinase: BW721_04690.

[Further reactions]
  Phosphoenolpyruvate => Pyruvate. ATP + Pyruvate <=> ADP + Phosphoenolpyruvate (R00200, EC 2.7.1.40). Catalysed by pyruvate kinase: BW721_03855.
  Pyruvate => Acetyl phosphate. Pyruvate + Orthophosphate + Oxygen <=> Acetyl phosphate + Hydrogen peroxide + CO2 (R00207, EC 1.2.3.3). Catalysed by pyruvate oxidase: BW721_01395.
  Acetyl phosphate => Acetate. Acetyl phosphate + H2O <=> Acetate + Orthophosphate (R00317, EC 3.6.1.7). Catalysed by acylphosphatase: BW721_03985.
  Acetyl-CoA + Formate <=> Pyruvate. Acetyl-CoA + Formate <=> CoA + Pyruvate (R00212, EC 2.3.1.54). Catalysed by formate C-acetyltransferase: BW721_03420.
  Acetyl-CoA => Acetoacetyl-CoA. 2 Acetyl-CoA <=> CoA + Acetoacetyl-CoA (R00238, EC 2.3.1.9). Catalysed by acetyl-CoA C-acetyltransferase: BW721_00570.
  (S)-Malate <=> Pyruvate. (S)-Malate + NAD+ <=> Pyruvate + CO2 + NADH + H+ (R00214, EC 1.1.1.38). Catalysed by malate dehydrogenase (oxaloacetate-decarboxylating): BW721_10100.
  Pyruvate => Oxaloacetate. ATP + Pyruvate + HCO3- <=> ADP + Orthophosphate + Oxaloacetate (R00344, EC 6.4.1.1). Catalysed by pyruvate carboxylase: BW721_01475.
  Acetyl-CoA => Malonyl-CoA. ATP + Acetyl-CoA + HCO3- <=> ADP + Orthophosphate + Malonyl-CoA (R00742, EC 6.4.1.2). Catalysed by acetyl-CoA carboxylase, biotin carboxylase subunit: BW721_02885; acetyl-CoA carboxylase carboxyl transferase subunit alpha: BW721_02895; acetyl-CoA carboxylase carboxyl transferase subunit beta: BW721_02890; acetyl-CoA carboxylase biotin carboxyl carrier protein: BW721_02875.
  Acetyl-CoA => alpha-Isopropylmalate. alpha-Isopropylmalate + CoA <=> Acetyl-CoA + 3-Methyl-2-oxobutanoic acid + H2O (R01213, EC 2.3.3.13). Catalysed by 2-isopropylmalate synthase: BW721_10140.
  Phosphoenolpyruvate => Pyruvate. Nucleoside triphosphate + Pyruvate <=> NDP + Phosphoenolpyruvate (R02320, EC 2.7.1.40). Catalysed by pyruvate kinase: BW721_03855.
  (S)-Malate <=> Fumarate. (S)-Malate <=> Fumarate + H2O (R01082, EC 4.2.1.2). Catalysed by fumarate hydratase, class II: BW721_10105.
  (S)-Lactate <=> Pyruvate. (S)-Lactate + NAD+ <=> Pyruvate + NADH + H+ (R00703, EC 1.1.1.27). Catalysed by L-lactate dehydrogenase: BW721_10825.
  Acetaldehyde <=> Acetyl-CoA. Acetaldehyde + CoA + NAD+ <=> Acetyl-CoA + NADH + H+ (R00228, EC 1.2.1.10). Catalysed by acetaldehyde dehydrogenase / alcohol dehydrogenase: BW721_04105.
  Acetaldehyde <=> Acetate. Acetaldehyde + NAD+ + H2O <=> Acetate + NADH + H+ (R00710, EC 1.2.1.3). Catalysed by aldehyde dehydrogenase (NAD+): BW721_07805.
  Ethanol <=> Acetaldehyde. Ethanol + NAD+ <=> Acetaldehyde + NADH + H+ (R00754, EC 1.1.1.1). Catalysed by acetaldehyde dehydrogenase / alcohol dehydrogenase: BW721_04105; alcohol dehydrogenase, propanol-preferring: BW721_02170.
  (R)-S-Lactoylglutathione => (R)-Lactate. (R)-S-Lactoylglutathione + H2O <=> Glutathione + (R)-Lactate (R01736, EC 3.1.2.6). Catalysed by hydroxyacylglutathione hydrolase: BW721_10030, BW721_09710.
  (R)-S-Lactoylglutathione <=> Methylglyoxal. (R)-S-Lactoylglutathione <=> Glutathione + Methylglyoxal (R02530, EC 4.4.1.5). Catalysed by lactoylglutathione lyase: BW721_09870.

[Modules complete in this genome]
  Phosphate acetyltransferase-acetate kinase pathway, acetyl-CoA => acetate (M00579)
  Pyruvate oxidation, pyruvate => acetyl-CoA (M00307)
